Organism: Salvia bowleyana
Source: MapMan bin assignment (PLAZA 5.0)

Kinase (2):
SalBow4G2873, SalBow7G3647

MapMan bin: Coenzyme metabolism > phylloquinone biosynthesis > salvage phytyl-diphosphate biosynthesis
Identifier: 7.14.1
Parent bin: Coenzyme metabolism > phylloquinone biosynthesis
Child terms with annotated genes: Coenzyme metabolism > phylloquinone biosynthesis > salvage phytyl-diphosphate biosynthesis > phytyl-phosphate kinase (VTE6) (2)
